Organism: Carica papaya
Source: MapMan bin assignment (PLAZA 5.0)

Genes assigned to this bin (1):
- Cpa.g.sc42.59

MapMan bin: Cell cycle organisation > mitosis and meiosis > sister chromatid separation > cohesin loading > adherin-recruiting kinase (CDC7)
Identifier: 13.3.4.2.2
Parent bin: Cell cycle organisation > mitosis and meiosis > sister chromatid separation > cohesin loading
